One subsystem of Gut microbiome atlas model msp_0747, a genome-scale metabolic model of unclassified Oscillospiraceae (metagenomic species pangenome msp_0747): 9 reactions.
The model file names no subsystems; reactions are grouped by the subsystem or pathway that their identifiers have in BiGG, VMH, KEGG or MetaCyc, so a group may be only a fragment of its pathway.

1. sn-Glycero-3-phosphocholine glycerophosphohydrolase, EC 3.1.4.2, 3.1.4.46
   H2O + Glycerophosphocholine -> Glycerol-3-phosphate + Choline  (cytosol)

2. sn-Glycerol-3-phosphate:(acceptor) 2-oxidoreductase, EC 1.1.99.5
   FAD + Glycerol-3-phosphate <-> Glycerone-phosphate + FADH2  (cytosol)

3. sn-Glycerol-3-phosphate:NAD+ 2-oxidoreductase, EC 1.1.1.8, 1.1.1.94, 1.1.1.261
   NADH + H+ + Glycerone-phosphate -> NAD + Glycerol-3-phosphate  (cytosol)

4. CDPdiacylglycerol:sn-glycerol-3-phosphate 3-phosphatidyltransferase, EC 2.7.8.5
   Glycerol-3-phosphate + CDP-diacylglycerol -> CMP + Phosphatidylglycerophosphate  (cytosol)

5. sn-Glycerol-3-phosphate:NADP+ 2-oxidoreductase, EC 1.1.1.261, 1.1.1.94
   NADPH + H+ + Glycerone-phosphate -> NADP + Glycerol-3-phosphate  (cytosol)

6. sn-Glycero-3-phosphoethanolamine glycerophosphohydrolase, EC 3.1.4.2, 3.1.4.46
   H2O + Glycerophosphoethanolamine -> Glycerol-3-phosphate + Aminoethanol  (cytosol)

7. CTP:phosphatidate cytidyltransferase, EC 2.7.7.41
   CTP + 1,2-diacyl-sn-glycerol 3-phosphate <-> PPi + CDP-diacylglycerol  (cytosol)

8. rxn06233, EC 1.1.1.101
   NADPH + H+ + Acylglycerone phosphate -> NADP + 1-Acyl-sn-glycerol 3-phosphate  (cytosol)

9. cardiolipin synthase, EC 2.7.8.-
   2 Phosphatidylglycerol <-> Glycerol + Cardiolipin  (cytosol)

Subsystem: Glycerophospholipid metabolism